Formaldehyde degradation in Alloyangia pacifica

Class: One-carbon metabolism. Proteins placed by automatic annotation (unreviewed entries).

Sub-pathway: formate from formaldehyde (glutathione route)
Step 1 of 3: S-(hydroxymethyl)glutathione synthase (EC 4.4.1.22). Genes: gfa (SAMN04488050_11117, A0A1I6VFQ0)
  S-(hydroxymethyl)glutathione = glutathione + formaldehyde [RHEA:22488]
